Pathway: Tryptophan metabolism - Mycolicibacter virginiensis
KEGG pathway mvm00380
Organism: Mycolicibacter virginiensis (Prokaryotes > Bacteria > Actinomycetota > Mycolicibacter)
Projected from a reference pathway through KEGG orthologs, so not all of it need apply to this organism.
Class: Metabolism > Amino acid metabolism

[Reactions]
3-Hydroxyanthranilate => Cinnavalininate. 2 3-Hydroxyanthranilate + 4 Oxygen <=> Cinnavalininate + 2 Superoxide + 2 Hydrogen peroxide + 2 H+ (R02670, EC 1.11.1.6). Catalysed by catalase: MJO54_17260, MJO54_21665.
Indole-3-acetaldehyde => Indole-3-acetate. Indole-3-acetaldehyde + NAD+ + H2O <=> Indole-3-acetate + NADH + H+ (R02678, EC 1.2.1.3). Catalysed by aldehyde dehydrogenase (NAD+): MJO54_15770, MJO54_22975, MJO54_19150, MJO54_19595, MJO54_19820, MJO54_20255, MJO54_01000.
(Indol-3-yl)acetamide => Indole-3-acetate. (Indol-3-yl)acetamide + H2O <=> Indole-3-acetate + Ammonia (R03096, EC 3.5.1.4). Catalysed by amidase: MJO54_01015, MJO54_02820, MJO54_08650, MJO54_14885.
3-Hydroxykynurenamine => 4,8-Dihydroxyquinoline. 3-Hydroxykynurenamine + Oxygen <=> 4,8-Dihydroxyquinoline + Ammonia + Hydrogen peroxide (R04907, EC 1.4.3.4). Catalysed by monoamine oxidase: MJO54_04785.
2-Oxoadipate => Glutaryl-CoA. 2-Oxoadipate + CoA + NAD+ <=> Glutaryl-CoA + CO2 + NADH + H+ (R01933, EC 1.2.1.-). Catalysed by dihydrolipoyl dehydrogenase: lpdA (MJO54_02630).
Glutaryl-CoA => Crotonoyl-CoA. Glutaryl-CoA + Electron-transferring flavoprotein <=> Crotonoyl-CoA + Reduced electron-transferring flavoprotein + CO2 (R02488, EC 1.3.8.6). Catalysed by glutaryl-CoA dehydrogenase: MJO54_01920.
Crotonoyl-CoA => (S)-3-Hydroxybutanoyl-CoA. (S)-3-Hydroxybutanoyl-CoA <=> Crotonoyl-CoA + H2O (R03026, EC 4.2.1.17). Catalysed by enoyl-CoA hydratase: MJO54_05830, MJO54_07775, MJO54_12555, MJO54_15855; 3-hydroxyacyl-CoA dehydrogenase / enoyl-CoA hydratase / 3-hydroxybutyryl-CoA epimerase: MJO54_04250.
(S)-3-Hydroxybutanoyl-CoA => Acetoacetyl-CoA. (S)-3-Hydroxybutanoyl-CoA + NAD+ <=> Acetoacetyl-CoA + NADH + H+ (R01975, EC 1.1.1.35). Catalysed by 3-hydroxyacyl-CoA dehydrogenase / enoyl-CoA hydratase / 3-hydroxybutyryl-CoA epimerase: MJO54_04250.
Acetoacetyl-CoA => Acetyl-CoA. 2 Acetyl-CoA <=> CoA + Acetoacetyl-CoA (R00238, EC 2.3.1.9). Catalysed by acetyl-CoA C-acetyltransferase: MJO54_20760, MJO54_20845, MJO54_19270, MJO54_20625, MJO54_01145, MJO54_04245, MJO54_05055, MJO54_05850, MJO54_07340, MJO54_10865, MJO54_11195.
5-Hydroxykynurenamine => 4,6-Dihydroxyquinoline. 5-Hydroxykynurenamine + H2O + Oxygen <=> 4,6-Dihydroxyquinoline + Ammonia + Hydrogen peroxide + H2O (R04908, EC 1.4.3.4). Catalysed by monoamine oxidase: MJO54_04785.
Serotonin => 5-Hydroxyindoleacetaldehyde. Serotonin + H2O + Oxygen <=> 5-Hydroxyindoleacetaldehyde + Ammonia + Hydrogen peroxide (R02908, EC 1.4.3.4). Catalysed by monoamine oxidase: MJO54_04785.
5-Hydroxyindoleacetaldehyde => 5-Hydroxyindoleacetate. 5-Hydroxyindoleacetaldehyde + NAD+ + H2O <=> 5-Hydroxyindoleacetate + H+ + NADH (R04903, EC 1.2.1.3). Catalysed by aldehyde dehydrogenase (NAD+): MJO54_15770, MJO54_22975, MJO54_19150, MJO54_19595, MJO54_19820, MJO54_20255, MJO54_01000.
Melatonin => 6-Hydroxymelatonin. Melatonin + [Reduced NADPH---hemoprotein reductase] + Oxygen <=> 6-Hydroxymelatonin + [Oxidized NADPH---hemoprotein reductase] + H2O (R03629, EC 1.14.14.1). Catalysed by cytochrome P450 / NADPH-cytochrome P450 reductase: MJO54_16525.
Tryptamine => Indole-3-acetaldehyde. Tryptamine + H2O + Oxygen <=> Indole-3-acetaldehyde + Ammonia + Hydrogen peroxide (R02173, EC 1.4.3.4). Catalysed by monoamine oxidase: MJO54_04785.
